TRAV26-1: predicted functional interactions
Reactome functional interaction network. Organism: Homo sapiens.

- TRAV26-1 has a predicted functional interaction (classifier score) with CD3G (0.89), SLAMF6 (0.91), TRAC (0.90), TRAV12-2 (0.88), TRAV13-1 (0.91), TRAV13-2 (0.90), TRAV17 (0.91), TRAV21 (0.88), TRAV8-2 (0.89), TRAV8-4 (0.89), TRAV8-6 (0.91), TRAV9-2 (0.91), TRBC1 (0.91), TRBC2 (0.91), TRBV18 (0.88), TRBV19 (0.91), TRBV20-1 (0.94), TRBV28 (0.91), TRBV5-1 (0.91), TRBV7-9 (0.91).